Organism: Olea europaea
Source: MapMan bin assignment (PLAZA 5.0)

Core components (7):
Oeu046442.1, Oeu001483.1, Oeu030870.1, Oeu024064.1, Oeu063973.3, Oeu000441.3, Oeu033489.1

Peripheral components (11):
Oeu000199.1, Oeu002183.3, Oeu003828.2, Oeu008877.2, Oeu012743.2, Oeu024564.1, Oeu026060.1, Oeu026061.1, Oeu040742.1, Oeu052006.1, Oeu053892.1

MapMan bin: Protein biosynthesis > mRNA quality control > Exon Junction complex (EJC)
Identifier: 17.3.1
Parent bin: Protein biosynthesis > mRNA quality control
Child terms with annotated genes: Protein biosynthesis > mRNA quality control > Exon Junction complex (EJC) > core components (7); Protein biosynthesis > mRNA quality control > Exon Junction complex (EJC) > peripheral components (11)
